Glyoxylate cycle in Microvirga flocculans

Class: Carbohydrate metabolism. Proteins placed by automatic annotation (unreviewed entries).

Sub-pathway: (S)-malate from isocitrate
Step 2 of 2: malate synthase (EC 2.3.3.9). Genes: glcB (GGR34_002117, A0A7W6IFP5)
  glyoxylate + acetyl-CoA + H2O = (S)-malate + CoA + H(+) [RHEA:18181]
